Biotin biosynthesis in Pontibacter lucknowensis

Class: Cofactor biosynthesis. Proteins placed by automatic annotation (unreviewed entries).

Sub-pathway: 7,8-diaminononanoate from 8-amino-7-oxononanoate (SAM route)
Step 1 of 1: adenosylmethionine--8-amino-7-oxononanoate transaminase (EC 2.6.1.62). Genes: bioA (SAMN05421545_2584, A0A1N6YMJ1)
  (8S)-8-amino-7-oxononanoate + S-adenosyl-L-methionine = S-adenosyl-4-methylsulfanyl-2-oxobutanoate + (7R,8S)-7,8-diammoniononanoate [RHEA:16861]

Sub-pathway: biotin from 7,8-diaminononanoate
Step 1 of 2: dethiobiotin synthase (EC 6.3.3.3). Genes: bioD (SAMN05421545_2585, A0A1N6YML6)
  (7R,8S)-7,8-diammoniononanoate + CO2 + ATP = (4R,5S)-dethiobiotin + ADP + phosphate + 3 H(+) [RHEA:15805]
  (7R,8S)-8-amino-7-(carboxyamino)nonanoate + ATP = (4R,5S)-dethiobiotin + ADP + phosphate + H(+) [RHEA:63684]
Step 2 of 2: biotin synthase (EC 2.8.1.6). Genes: bioB (SAMN05421545_2587, A0A1N6YM62)
  (4R,5S)-dethiobiotin + (sulfur carrier)-SH + 2 reduced [2Fe-2S]-[ferredoxin] + 2 S-adenosyl-L-methionine = (sulfur carrier)-H + biotin + 2 5'-deoxyadenosine + 2 L-methionine + 2 oxidized [2Fe-2S]-[ferredoxin] [RHEA:22060]
